erythropoietin signaling pathway
Chlorocebus sabaeus, Rat Genome Database Pathway Ontology annotations

Erythropoietin (EPO) signaling is crucial for the production of blood cell or erythropoiesis and also plays important roles in wound healing and responses to neural injury. EPO is a glycoprotein hormone and also a cytokine whose receptor belongs to type I cytokine receptor. The pathway engages the Jak-Stat intracellular cascade.

Identifier: PW:0000987
Synonyms: EPO signaling pathway
Parent terms: is a peptide and protein hormone signaling pathway; is a cytokine mediated signaling pathway
Evidence codes: ISO sequence orthology

Genes annotated directly: ISO from PID (34):
TRPC6 STAT1 MAPK14 PLCG2 SHC1 PTPN11 BTK IRS2 GAB1 PLCG1 EPO VAV2 LYN RAPGEF1 PIK3R1 RAP1A STAT5A JAK2 TEC PTPN6 SOS1 NFKB1 MAPK8 HRAS EPOR
SH2B3 CBL CRKL INPP5D BCL2L1 LOC103243413 SOCS3 GRB2 BCL2
